Organism: Ovis aries

Receptors in cell-cell communication lists:
- CDH11: listed by ConnectomeDB2025; inferred from the human pair; PMID 28740178
- CDH5: listed by ConnectomeDB2025; inferred from the human pair; PMID 21841165
- CLDN5: listed by ConnectomeDB2025; inferred from the human pair; PMID 21841165
- ITGA5: listed by ConnectomeDB2025; inferred from the human pair; PMID 21841165
- ITGB1 (Integrin beta-1): listed by ConnectomeDB2025; inferred from the human pair; PMID 20952587
- ITGB5: listed by ConnectomeDB2025; inferred from the human pair; PMID 20952587
- LEPR: listed by ConnectomeDB2025; inferred from the human pair; PMID 38147550
- NRP2: listed by ConnectomeDB2025; inferred from the human pair; PMID 31545295
- SDC1: listed by ConnectomeDB2025; inferred from the human pair; PMID 29017031
- SDC2: listed by ConnectomeDB2025; inferred from the human pair; PMID 29017031
- SDC3: listed by ConnectomeDB2025; inferred from the human pair; PMID 29017031
- SDC4: listed by ConnectomeDB2025; inferred from the human pair; PMID 29017031

Ligand: ANGPTL4